Predicted complex MICAL2-PCDHB13-ROR1-SEMA7A and others
Organism: Homo sapiens
Complex Portal accession: CPX-17932

Components:
SH2D1B (SH2 domain-containing protein 1B, UniProt O14796)
SEMA7A (Semaphorin-7A, UniProt O75326)
MICAL2 ([F-actin]-monooxygenase MICAL2, UniProt O94851)
SIRPA (Tyrosine-protein phosphatase non-receptor type substrate 1, UniProt P78324)
ROR1 (Inactive tyrosine-protein kinase transmembrane receptor ROR1, UniProt Q01973)
SIRPB1 (Signal-regulatory protein beta-1 isoform 3, UniProt Q5TFQ8)
SIRPG (Signal-regulatory protein gamma, UniProt Q9P1W8)
PCDHB13 (Protocadherin beta-13, UniProt Q9Y5F0)

hu.MAP: huMAP3_12077.1
Evidence: machine learning method evidence used in automatic assertion (ECO:0008004)